Carnitine biosynthesis in Meira miltonrushii

Class: Amine and polyamine biosynthesis. Proteins placed by automatic annotation (unreviewed entries).

Member: trimethyllysine dioxygenase (EC 1.14.11.8). Genes: FA14DRAFT_108878 (A0A316V815)
  N(6),N(6),N(6)-trimethyl-L-lysine + 2-oxoglutarate + O2 = (3S)-3-hydroxy-N(6),N(6),N(6)-trimethyl-L-lysine + succinate + CO2 [RHEA:14181]
